Organism: Mus musculus (translated from human by orthology)

Regulation collected from pathway and interaction resources:
- Prkaca (cAMP-dependent protein kinase catalytic subunit alpha) acts on [this gene product] [PhosphoSite; PMID 22109890]
- Rnf5 (E3 ubiquitin-protein ligase RNF5) inhibits [this gene product] [SIGNOR; PMID 22750442]
- Foxi1 (Forkhead box protein I1) induces transcription of [this gene product] [ExTRI, GEREDB, TRRUST, DoRothEA confidence D; PMID 12642503, 17503324, 19648736]
- Ar (Androgen receptor) regulates transcription of [this gene product] [HTRIdb; PMID 20610535]
- Foxp3 (Forkhead box protein P3) regulates transcription of [this gene product] [HTRIdb; PMID 20554955]

Target: Slc26a4
Identifier: Q9R155
Protein name: Pendrin